A KEGG organism pathway
Organism: Roseateles sp. DAIF2 (Prokaryotes > Bacteria > Betaproteobacteria > Roseateles)
The steps and any description are KEGG's general ones. This genome's genes are matched to them by orthology.

## Reactions
L-Tryptophan => L-Formylkynurenine. L-Tryptophan + Oxygen <=> L-Formylkynurenine (R00678, EC 1.13.11.11). Catalysed by tryptophan 2,3-dioxygenase: kynA (G8A07_18005).
L-Formylkynurenine => L-Kynurenine. L-Formylkynurenine + H2O <=> Formate + L-Kynurenine (R01959, EC 3.5.1.9). Catalysed by arylformamidase: G8A07_17340; arylformamidase: kynB (G8A07_17995).
3-Hydroxy-L-kynurenine => 3-Hydroxyanthranilate. 3-Hydroxy-L-kynurenine + H2O <=> 3-Hydroxyanthranilate + L-Alanine (R02668, EC 3.7.1.3). Catalysed by kynureninase: kynU (G8A07_18000).
3-Hydroxyanthranilate => Cinnavalininate. 2 3-Hydroxyanthranilate + 4 Oxygen <=> Cinnavalininate + 2 Superoxide + 2 Hydrogen peroxide + 2 H+ (R02670, EC 1.11.1.21). Catalysed by catalase-peroxidase: katG (G8A07_01090).
Indole-3-acetaldehyde => Indole-3-acetate. Indole-3-acetaldehyde + NAD+ + H2O <=> Indole-3-acetate + NADH + H+ (R02678, EC 1.2.1.3). Catalysed by aldehyde dehydrogenase (NAD+): G8A07_04280.
(Indol-3-yl)acetamide => Indole-3-acetate. (Indol-3-yl)acetamide + H2O <=> Indole-3-acetate + Ammonia (R03096, EC 3.5.1.4). Catalysed by amidase: G8A07_11420.
L-Formylkynurenine => Formylanthranilate. L-Formylkynurenine + H2O <=> Formylanthranilate + L-Alanine (R03936, EC 3.7.1.3). Catalysed by kynureninase: kynU.
Formylanthranilate => Anthranilate. Formylanthranilate + H2O <=> Formate + Anthranilate (R00988, EC 3.5.1.9). Catalysed by arylformamidase: G8A07_17340; arylformamidase: kynB.
L-Kynurenine => Anthranilate. L-Kynurenine + H2O <=> Anthranilate + L-Alanine (R00987, EC 3.7.1.3). Catalysed by kynureninase: kynU.
2-Oxoadipate => Glutaryl-CoA. 2-Oxoadipate + CoA + NAD+ <=> Glutaryl-CoA + CO2 + NADH + H+ (R01933, EC 1.2.1.-). Catalysed by dihydrolipoyl dehydrogenase: G8A07_03160, lpdA (G8A07_07835), lpdA (G8A07_19695); 2-oxoglutarate dehydrogenase E2 component (dihydrolipoamide succinyltransferase): odhB (G8A07_19700).
Glutaryl-CoA => Crotonoyl-CoA. Glutaryl-CoA + Electron-transferring flavoprotein <=> Crotonoyl-CoA + Reduced electron-transferring flavoprotein + CO2 (R02488, EC 1.3.8.6). Catalysed by glutaryl-CoA dehydrogenase: G8A07_17920.
Crotonoyl-CoA => (S)-3-Hydroxybutanoyl-CoA. (S)-3-Hydroxybutanoyl-CoA <=> Crotonoyl-CoA + H2O (R03026, EC 4.2.1.17). Catalysed by enoyl-CoA hydratase: G8A07_07025; 3-hydroxyacyl-CoA dehydrogenase / enoyl-CoA hydratase / 3-hydroxybutyryl-CoA epimerase: G8A07_05670.
(S)-3-Hydroxybutanoyl-CoA => Acetoacetyl-CoA. (S)-3-Hydroxybutanoyl-CoA + NAD+ <=> Acetoacetyl-CoA + NADH + H+ (R01975, EC 1.1.1.35). Catalysed by 3-hydroxyacyl-CoA dehydrogenase / enoyl-CoA hydratase / 3-hydroxybutyryl-CoA epimerase: G8A07_05670.
Acetoacetyl-CoA => Acetyl-CoA. 2 Acetyl-CoA <=> CoA + Acetoacetyl-CoA (R00238, EC 2.3.1.9). Catalysed by acetyl-CoA C-acetyltransferase: G8A07_05375, G8A07_05675, G8A07_07935, G8A07_20100.
5-Hydroxy-N-formylkynurenine => 5-Hydroxykynurenine. 5-Hydroxy-N-formylkynurenine + H2O <=> 5-Hydroxykynurenine + Formate (R04911, EC 3.5.1.9). Catalysed by arylformamidase: G8A07_17340; arylformamidase: kynB.
5-Hydroxyindoleacetaldehyde => 5-Hydroxyindoleacetate. 5-Hydroxyindoleacetaldehyde + NAD+ + H2O <=> 5-Hydroxyindoleacetate + H+ + NADH (R04903, EC 1.2.1.3). Catalysed by aldehyde dehydrogenase (NAD+): G8A07_04280.

Name of this pathway: Tryptophan metabolism - Roseateles sp. DAIF2
KEGG pathway kia00380
Class: Metabolism > Amino acid metabolism
